Organism: Nocardia flavorosea. Proteins placed by automatic annotation (unreviewed entries).

Sub-pathway: 2-hydroxy-3-oxobutyl phosphate from D-ribulose 5-phosphate
Step 1 of 1: 3,4-dihydroxy-2-butanone-4-phosphate synthase (EC 4.1.99.12); GTP cyclohydrolase II (EC 3.5.4.25). Genes: ribBA (HGA15_24495, A0A846YJF7)
  D-ribulose 5-phosphate = (2S)-2-hydroxy-3-oxobutyl phosphate + formate + H(+) [RHEA:18457]
  GTP + 4 H2O = 2,5-diamino-6-hydroxy-4-(5-phosphoribosylamino)-pyrimidine + formate + 2 phosphate + 3 H(+) [RHEA:23704]

Sub-pathway: 5-amino-6-(D-ribitylamino)uracil from GTP
Step 1 of 4: GTP cyclohydrolase II (EC 3.5.4.25). Genes: HGA15_00610 (A0A846Y651)
  GTP + 4 H2O = 2,5-diamino-6-hydroxy-4-(5-phosphoribosylamino)-pyrimidine + formate + 2 phosphate + 3 H(+) [RHEA:23704]

Sub-pathway: riboflavin from 2-hydroxy-3-oxobutyl phosphate and 5-amino-6-(D-ribitylamino)uracil
Step 1 of 2: 6,7-dimethyl-8-ribityllumazine synthase (EC 2.5.1.78). Genes: ribH (HGA15_15820, A0A846YFT5), ribH (HGA15_24490, A0A846YI05)
  (2S)-2-hydroxy-3-oxobutyl phosphate + 5-amino-6-(D-ribitylamino)uracil = 6,7-dimethyl-8-(1-D-ribityl)lumazine + phosphate + 2 H2O + H(+) [RHEA:26152]

Pathway: riboflavin biosynthesis (cofactor biosynthesis) in Nocardia flavorosea.
